Organism: Bradymonas sediminis. Proteins placed by automatic annotation (unreviewed entries).

Sub-pathway: IMP from hypoxanthine
Step 1 of 1: hypoxanthine phosphoribosyltransferase (EC 2.4.2.8). Genes: hpt (DN745_06395, A0A2Z4FRS2)
  GMP + diphosphate = guanine + 5-phospho-alpha-D-ribose 1-diphosphate [RHEA:25424]
  IMP + diphosphate = hypoxanthine + 5-phospho-alpha-D-ribose 1-diphosphate [RHEA:17973]

Pathway: IMP biosynthesis via salvage pathway (purine metabolism) in Bradymonas sediminis.
